Organism: Sorghum bicolor
Source: MapMan bin assignment (PLAZA 5.0)

Genes assigned to this bin (2):
- LOC8059279 (probable histidine kinase 2)
- LOC8076204 (probable histidine kinase 2)

MapMan bin: Phytohormone action > cytokinin > perception and signal transduction > signalling pathway activator (CKI1)
Identifier: 11.4.2.3
Parent bin: Phytohormone action > cytokinin > perception and signal transduction
